One subsystem of EMBL GEMs Pleomorphomonas koreensis DSM 23070, a genome-scale metabolic model of Pleomorphomonas koreensis DSM 23070: 28 reactions and 26 genes.
The model file names no subsystems; reactions are grouped by the subsystem or pathway that their identifiers have in BiGG, VMH, KEGG or MetaCyc, so a group may be only a fragment of its pathway.

- Agmatine + H2O → Putrescine + Urea in the cytosol. Agmatinase (EC 3.5.3.11), encoded by WP_026781991.1.
- H2O + L-Prolinylglycine → Glycine + L-Proline in the cytosol. Aminopeptidase (pro-gly), encoded by WP_026781917.1 or WP_026782490.1 or WP_026783725.1.
- FAD + L-Proline → 1-Pyrroline-5-carboxylate + FADH2 + H+ in the cytosol. Proline dehydrogenase (EC 1.5.99.8), encoded by WP_026783865.1.
- 1-Pyrroline-5-carboxylate + 2 H2O + NAD+ → L-Glutamate + H+ + NADH in the cytosol. 1-pyrroline-5-carboxylate dehydrogenase (EC 1.5.1.12), encoded by WP_026783865.1.
- Acetyl-CoA + L-Glutamate → N-Acetyl-L-glutamate + CoA + H+ in the cytosol. N-acetylglutamate synthase (EC 2.3.1.1), encoded by WP_026783342.1.
- N-Acetyl-L-glutamate + ATP → N-Acetyl-L-glutamyl 5-phosphate + ADP in the cytosol. Acetylglutamate kinase (EC 2.7.2.8), encoded by WP_026781976.1.
- N-Acetyl-L-glutamate 5-semialdehyde + NADP+ + Phosphate ⇌ N-Acetyl-L-glutamyl 5-phosphate + H+ + NADPH in the cytosol. N-acetyl-g-glutamyl-phosphate reductase (EC 1.2.1.38), encoded by WP_026783321.1.
- N2-Acetyl-L-ornithine + 2-Oxoglutarate ⇌ N-Acetyl-L-glutamate 5-semialdehyde + L-Glutamate in the cytosol. Acetylornithine transaminase (EC 2.6.1.11), encoded by WP_026785020.1.
- ATP + L-Glutamate → ADP + L-Glutamate 5-phosphate in the cytosol. Glutamate 5-kinase (EC 2.7.2.11), encoded by WP_053240135.1.
- L-Glutamate 5-phosphate + H+ + NADPH → L-Glutamate 5-semialdehyde + NADP+ + Phosphate in the cytosol. Glutamate-5-semialdehyde dehydrogenase (EC 1.2.1.41), encoded by WP_084798701.1.
- L-Glutamate 5-semialdehyde → 1-Pyrroline-5-carboxylate + H+ + H2O in the cytosol. L-glutamate 5-semialdehyde dehydratase (spontaneous), spontaneous (no gene).
- 1-Pyrroline-5-carboxylate + 2 H+ + NADPH → NADP+ + L-Proline in the cytosol. Pyrroline-5-carboxylate reductase (EC 1.5.1.2), encoded by WP_026784357.1.
- L-Glutamate + 2-keto-4-methylthiobutyrate → 2-Oxoglutarate + L-Methionine in the cytosol. 2-keto-4-methylthiobutyrate transamination (EC 2.6.1.5, 2.6.1.57), encoded by WP_026785203.1.
- 4-Aminobutanoate + 2-Oxoglutarate → L-Glutamate + Succinic semialdehyde in the cytosol. 4-aminobutyrate transaminase (EC 2.6.1.19), encoded by WP_026785020.1.
- H2O + NAD+ + Succinic semialdehyde → 2 H+ + NADH + Succinate in the cytosol. Succinate-semialdehyde dehydrogenase (NAD) (EC 1.2.1.24), encoded by WP_026783309.1 or WP_026785000.1.
- H2O + NADP+ + Succinic semialdehyde → 2 H+ + NADPH + Succinate in the cytosol. Succinate-semialdehyde dehydrogenase (NADP) (EC 1.2.1.79), encoded by WP_026783309.1 or WP_026785000.1.
- 2-Oxoglutarate + Ornithine → L-Glutamate + L-Glutamate 5-semialdehyde in the cytosol. Ornithine transaminase (EC 2.6.1.13), encoded by WP_026785020.1.
- L-Arginine + H+ → Agmatine + CO2 in the periplasm. Arginine decarboxylase (EC 4.1.1.19), no gene assigned.
- 2 ATP + L-Glutamine + H2O + Bicarbonate → 2 ADP + Carbamoyl phosphate + L-Glutamate + 2 H+ + Phosphate in the cytosol. Carbamoyl-phosphate synthase (glutamine-hydrolysing) (EC 6.3.5.5), encoded by WP_026784096.1 or WP_036791889.1 or (WP_026784096.1 and WP_036791889.1).
- Carbamoyl phosphate + Ornithine ⇌ L-Citrulline + H+ + Phosphate in the cytosol. Ornithine carbamoyltransferase (EC 2.1.3.3), encoded by WP_026785021.1.
- L-Aspartate + ATP + L-Citrulline → AMP + N(omega)-(L-Arginino)succinate + H+ + Diphosphate in the cytosol. Argininosuccinate synthase (EC 6.3.4.5), encoded by WP_026783327.1 or WP_036791857.1.
- N(omega)-(L-Arginino)succinate ⇌ L-Arginine + Fumarate in the cytosol. Argininosuccinate lyase (EC 4.3.2.1), encoded by WP_026783834.1.
- 5-Methylthio-D-ribose + ATP → ADP + H+ + 5-Methylthio-5-deoxy-D-ribose 1-phosphate in the cytosol. 5-methylthioribose kinase (EC 2.7.1.100), encoded by WP_053239417.1.
- 5-Methylthio-5-deoxy-D-ribose 1-phosphate ⇌ 5-Methylthio-5-deoxy-D-ribulose 1-phosphate in the cytosol. 5-methylthioribose-1-phosphate isomerase (EC 5.3.1.23), encoded by WP_026781788.1 or WP_053239417.1.
- 5-Methylthio-5-deoxy-D-ribulose 1-phosphate → H2O + 2,3-diketo-5-methylthio-1-phosphopentane in the cytosol. 5-Methylthio-5-deoxy-D-ribulose 1-phosphate dehydratase (EC 4.2.1.109), no gene assigned.
- H2O + O2 + 2,3-diketo-5-methylthio-1-phosphopentane → Formate + 2 H+ + Phosphate + 2-keto-4-methylthiobutyrate in the cytosol. 2,3-diketo-5-methylthio-1-phosphopentane degradation reaction, no gene assigned.
- Ornithine → Ammonium + L-Proline in the cytosol. Ornithine cyclodeaminase (EC 4.3.1.12), encoded by WP_026782229.1 or WP_026783923.1.
- H+ + Ornithine → CO2 + Putrescine in the cytosol. Ornithine Decarboxylase (EC 4.1.1.17), encoded by WP_026783986.1.

Genes: WP_026785020.1, WP_026781976.1, WP_026783342.1, WP_026781991.1, WP_026783321.1, WP_026781917.1, WP_026782490.1, WP_026783725.1, WP_026783834.1, WP_026783327.1, WP_036791857.1, WP_026784096.1, WP_036791889.1, WP_084798701.1, WP_053240135.1, WP_026781788.1, WP_053239417.1, WP_026785021.1, WP_026782229.1, WP_026783923.1, WP_026783986.1, WP_026783865.1, WP_026784357.1, WP_026783309.1, WP_026785000.1, WP_026785203.1

Subsystem: Arginine and proline metabolism